Myo-inositol biosynthesis in Carnobacterium divergens DSM 20623

Class: Polyol metabolism. Proteins placed by automatic annotation (unreviewed entries).

Other members. Genes: IV74_GL002091 (A0A0R2HVW8)
